A KEGG organism pathway
Organism: Halorubrum ezzemoulense (Prokaryotes > Archaea > Methanobacteriota > Halorubrum)
Projected from a reference pathway through KEGG orthologs, so not all of it need apply to this organism.

[Reactions]
* UDP-glucose => UDP-glucuronate. UDP-glucose + H2O + 2 NAD+ <=> UDP-glucuronate + 2 NADH + 2 H+ (R00286, EC 1.1.1.22). Catalysed by UDPglucose 6-dehydrogenase: EO776_01680.
* D-Glucuronolactone <=> D-Glucarate. D-Glucuronolactone + NAD+ + 2 H2O <=> D-Glucarate + NADH + H+ (R02957, EC 1.2.1.3). Catalysed by aldehyde dehydrogenase (NAD+): EO776_16160, EO776_16180, EO776_06065.
* 2,5-Dioxopentanoate <=> 2-Oxoglutarate. 2,5-Dioxopentanoate + NADP+ + H2O <=> 2-Oxoglutarate + NADPH + H+ (R00264, EC 1.2.1.3). Catalysed by aldehyde dehydrogenase (NAD+): EO776_16160, EO776_16180, EO776_06065.

[Compounds on the reference map, across all species]
Pyruvate; 2-Oxoglutarate; UDP-glucose; Ascorbate; GDP-mannose; myo-Inositol; UDP-glucuronate; D-Glucuronate; D-Arabinose; D-Xylulose 5-phosphate; L-Arabinose; D-Galacturonate; 2,5-Dioxopentanoate; L-Arabinonate; D-Tagaturonate; UDP-D-galacturonate; 3-Dehydro-L-gulonate; D-Arabinono-1,4-lactone; 5-Dehydro-4-deoxy-D-glucarate; 2-Dehydro-3-deoxy-L-arabinonate; L-Gulonate; D-Glucarate; D-Arabinonate; D-Galactarate; L-Gulono-1,4-lactone; Monodehydroascorbate; L-Ribulose 5-phosphate; L-Arabinono-1,4-lactone; L-Galactono-1,4-lactone; 2-Hydroxy-3-oxopropanoate; Threonate; L-Galactose; GDP-L-galactose; D-Glucuronolactone; beta-D-Glucuronoside; 3-Dehydro-L-threonate; L-xylo-Hexulonolactone; L-Xylulose 5-phosphate; 2-Dehydro-3-deoxy-D-xylonate; 2-Dehydro-3-deoxy-D-glucarate; 1-Phospho-alpha-D-galacturonate; (4R,5S)-4,5,6-Trihydroxy-2,3-dioxohexanoate; D-Glucuronate 1-phosphate; L-Xylonate; L-Lyxonate; Dehydroascorbate; Dehydro-D-arabinono-1,4-lactone; 3-Dehydro-L-gulonate 6-phosphate; L-Gulose; L-Gulose 1-phosphate; GDP-L-gulose; beta-L-Galactose 1-phosphate; L-Galactonate; L-Ascorbate 6-phosphate; D-Galactaro-1,5-lactone; D-Galactaro-1,4-lactone; L-Galactono-1,5-lactone

Name of this pathway: Ascorbate and aldarate metabolism - Halorubrum ezzemoulense
KEGG pathway hezz00053
Class: Metabolism > Carbohydrate metabolism

[Related pathways]
* Citrate cycle (TCA cycle); Pentose and glucuronate interconversions; Fructose and mannose metabolism; Amino sugar and nucleotide sugar metabolism; Glyoxylate and dicarboxylate metabolism
